Pathway: Glycolysis / Gluconeogenesis - Allocoleopsis franciscana
KEGG pathway mic00010
Organism: Allocoleopsis franciscana (Prokaryotes > Bacteria > Cyanobacteriota > Allocoleopsis)
The steps and any description are KEGG's general ones. This genome's genes are matched to them by orthology.
Class: Metabolism > Carbohydrate metabolism

## Glycolysis (Embden-Meyerhof pathway), glucose => pyruvate (module M00001, complete in this genome)
1. alpha-D-Glucose => alpha-D-Glucose 6-phosphate. ATP + alpha-D-Glucose <=> ADP + alpha-D-Glucose 6-phosphate (R01786, EC 2.7.1.2). Catalysed by glucokinase: Mic7113_6250; glucokinase: Mic7113_5046. Alternatively: Polyphosphate + alpha-D-Glucose <=> Polyphosphate + alpha-D-Glucose 6-phosphate (R02189, EC 2.7.1.63). Catalysed by polyphosphate glucokinase: Mic7113_5177.
2. alpha-D-Glucose 6-phosphate <=> D-Fructose 6-phosphate (R13199, EC 5.3.1.9). Catalysed by glucose-6-phosphate isomerase: Mic7113_3301.
3. D-Fructose 6-phosphate => D-Fructose 1,6-bisphosphate. ATP + D-Fructose 6-phosphate <=> ADP + D-Fructose 1,6-bisphosphate (R00756, EC 2.7.1.11). Catalysed by ATP-dependent phosphofructokinase / diphosphate-dependent phosphofructokinase: Mic7113_3078, Mic7113_5218.
4. D-Fructose 1,6-bisphosphate <=> Glycerone phosphate + D-Glyceraldehyde 3-phosphate (R01068, EC 4.1.2.13). Catalysed by fructose-bisphosphate aldolase, class II: Mic7113_5523; fructose-bisphosphate aldolase, class I: Mic7113_0009.
5. Glycerone phosphate <=> D-Glyceraldehyde 3-phosphate. D-Glyceraldehyde 3-phosphate <=> Glycerone phosphate (R01015, EC 5.3.1.1). Catalysed by triosephosphate isomerase (TIM): Mic7113_2188.
6. D-Glyceraldehyde 3-phosphate <=> 3-Phospho-D-glyceroyl phosphate. D-Glyceraldehyde 3-phosphate + Orthophosphate + NAD+ <=> 3-Phospho-D-glyceroyl phosphate + NADH + H+ (R01061, EC 1.2.1.12, 1.2.1.59). Catalysed by glyceraldehyde 3-phosphate dehydrogenase (phosphorylating): Mic7113_5594; glyceraldehyde-3-phosphate dehydrogenase (NAD(P)+) (phosphorylating): Mic7113_2091. Alternatively: D-Glyceraldehyde 3-phosphate + Orthophosphate + NADP+ <=> 3-Phospho-D-glyceroyl phosphate + NADPH + H+ (R01063, EC 1.2.1.59). Catalysed by glyceraldehyde-3-phosphate dehydrogenase (NAD(P)+) (phosphorylating): Mic7113_2091.
7. 3-Phospho-D-glyceroyl phosphate <=> 3-Phospho-D-glycerate. ATP + 3-Phospho-D-glycerate <=> ADP + 3-Phospho-D-glyceroyl phosphate (R01512, EC 2.7.2.3). Catalysed by phosphoglycerate kinase: Mic7113_4370.
8. 3-Phospho-D-glycerate <=> 2-Phospho-D-glycerate. 2-Phospho-D-glycerate <=> 3-Phospho-D-glycerate (R01518, EC 5.4.2.12). Catalysed by 2,3-bisphosphoglycerate-independent phosphoglycerate mutase: Mic7113_0380.
9. 2-Phospho-D-glycerate <=> Phosphoenolpyruvate. 2-Phospho-D-glycerate <=> Phosphoenolpyruvate + H2O (R00658, EC 4.2.1.11). Catalysed by enolase 1/2/3: Mic7113_2275.
10. Phosphoenolpyruvate => Pyruvate. ATP + Pyruvate <=> ADP + Phosphoenolpyruvate (R00200, EC 2.7.1.40). Catalysed by pyruvate kinase: Mic7113_2645, Mic7113_5595.

## Gluconeogenesis, oxaloacetate => fructose-6P (module M00003, complete in this genome)
1. Oxaloacetate => Phosphoenolpyruvate. ATP + Oxaloacetate <=> ADP + Phosphoenolpyruvate + CO2 (R00341, EC 4.1.1.49). Catalysed by phosphoenolpyruvate carboxykinase (ATP): Mic7113_0851.
2. Phosphoenolpyruvate <=> 2-Phospho-D-glycerate. Reaction R00658 (Mic7113_2275), as in step 9 of module M00001.
3. 2-Phospho-D-glycerate <=> 3-Phospho-D-glycerate. Reaction R01518 (Mic7113_0380), as in step 8 of module M00001.
4. 3-Phospho-D-glycerate <=> 3-Phospho-D-glyceroyl phosphate. Reaction R01512 (Mic7113_4370), as in step 7 of module M00001.
5. 3-Phospho-D-glyceroyl phosphate <=> D-Glyceraldehyde 3-phosphate. Reaction R01061 (Mic7113_5594, Mic7113_2091), as in step 6 of module M00001. Alternatively: Reaction R01063 (Mic7113_2091), as in step 6 of module M00001.
6. D-Glyceraldehyde 3-phosphate <=> Glycerone phosphate. Reaction R01015 (Mic7113_2188), as in step 5 of module M00001.
7. Glycerone phosphate + D-Glyceraldehyde 3-phosphate <=> D-Fructose 1,6-bisphosphate. Reaction R01068 (Mic7113_5523, Mic7113_0009), as in step 4 of module M00001.
8. D-Fructose 1,6-bisphosphate => D-Fructose 6-phosphate. D-Fructose 1,6-bisphosphate + H2O <=> D-Fructose 6-phosphate + Orthophosphate (R00762, EC 3.1.3.11). Catalysed by fructose-1,6-bisphosphatase I: Mic7113_5217; fructose-1,6-bisphosphatase II / sedoheptulose-1,7-bisphosphatase: Mic7113_5723.

## Pyruvate oxidation, pyruvate => acetyl-CoA (module M00307, complete in this genome)
1. Pyruvate + Thiamin diphosphate => 2-(alpha-Hydroxyethyl)thiamine diphosphate. Pyruvate + Thiamin diphosphate <=> 2-(alpha-Hydroxyethyl)thiamine diphosphate + CO2 (R00014, EC 1.2.4.1). Catalysed by pyruvate dehydrogenase E1 component subunit alpha: Mic7113_2350; pyruvate dehydrogenase E1 component subunit beta: Mic7113_4520.
2. 2-(alpha-Hydroxyethyl)thiamine diphosphate + Enzyme N6-(lipoyl)lysine <=> [Dihydrolipoyllysine-residue acetyltransferase] S-acetyldihydrolipoyllysine + Thiamin diphosphate (R03270, EC 1.2.4.1). Catalysed by pyruvate dehydrogenase E1 component subunit alpha: Mic7113_2350; pyruvate dehydrogenase E1 component subunit beta: Mic7113_4520.
3. [Dihydrolipoyllysine-residue acetyltransferase] S-acetyldihydrolipoyllysine <=> Acetyl-CoA + Enzyme N6-(dihydrolipoyl)lysine. Acetyl-CoA + Enzyme N6-(dihydrolipoyl)lysine <=> CoA + [Dihydrolipoyllysine-residue acetyltransferase] S-acetyldihydrolipoyllysine (R02569, EC 2.3.1.12). Catalysed by pyruvate dehydrogenase E2 component (dihydrolipoyllysine-residue acetyltransferase): Mic7113_3187.
Alternative to steps 1-3: Pyruvate => Acetyl-CoA. Pyruvate + CoA + NAD+ <=> Acetyl-CoA + CO2 + NADH + H+ (R00209, EC 1.2.1.104). Catalysed by pyruvate dehydrogenase E1 component subunit alpha: Mic7113_2350; pyruvate dehydrogenase E1 component subunit beta: Mic7113_4520; dihydrolipoyl dehydrogenase: Mic7113_5694; pyruvate dehydrogenase E2 component (dihydrolipoyllysine-residue acetyltransferase): Mic7113_3187. Alternatively: 2 Reduced ferredoxin + Acetyl-CoA + CO2 + 2 H+ <=> 2 Oxidized ferredoxin + Pyruvate + CoA (R01196, EC 1.2.7.1). Catalysed by pyruvate-ferredoxin/flavodoxin oxidoreductase: Mic7113_3074. Alternatively: Pyruvate + CoA + Oxidized flavodoxin <=> Acetyl-CoA + CO2 + Reduced flavodoxin (R10866, EC 1.2.8.1). Catalysed by pyruvate-ferredoxin/flavodoxin oxidoreductase: Mic7113_3074.
4. Enzyme N6-(dihydrolipoyl)lysine <=> Enzyme N6-(lipoyl)lysine. Enzyme N6-(dihydrolipoyl)lysine + NAD+ <=> Enzyme N6-(lipoyl)lysine + NADH + H+ (R07618, EC 1.8.1.4). Catalysed by dihydrolipoyl dehydrogenase: Mic7113_5694.

## Further reactions
beta-D-Glucose => beta-D-Glucose 6-phosphate. ATP + beta-D-Glucose <=> ADP + beta-D-Glucose 6-phosphate (R01600, EC 2.7.1.2). Catalysed by glucokinase: Mic7113_6250; glucokinase: Mic7113_5046.
beta-D-Glucose => beta-D-Glucose 6-phosphate. Polyphosphate + beta-D-Glucose <=> Polyphosphate + beta-D-Glucose 6-phosphate (R02187, EC 2.7.1.63). Catalysed by polyphosphate glucokinase: Mic7113_5177.
alpha-D-Glucose 6-phosphate <=> beta-D-Glucose 6-phosphate (R02739, EC 5.3.1.9). Catalysed by glucose-6-phosphate isomerase: Mic7113_3301.
alpha-D-Glucose 6-phosphate <=> beta-D-Fructose 6-phosphate (R02740, EC 5.3.1.9). Catalysed by glucose-6-phosphate isomerase: Mic7113_3301.
D-Fructose 6-phosphate <=> D-Fructose 1,6-bisphosphate. Diphosphate + D-Fructose 6-phosphate <=> Orthophosphate + D-Fructose 1,6-bisphosphate (R00764, EC 2.7.1.90). Catalysed by ATP-dependent phosphofructokinase / diphosphate-dependent phosphofructokinase: Mic7113_3078, Mic7113_5218.
Pyruvate <=> Phosphoenolpyruvate. ATP + Pyruvate + H2O <=> AMP + Phosphoenolpyruvate + Orthophosphate (R00199, EC 2.7.9.2). Catalysed by pyruvate, water dikinase: Mic7113_4781, Mic7113_4768, Mic7113_1463, Mic7113_2003.
Acetate => Acetyl-CoA. ATP + Acetate + CoA <=> AMP + Diphosphate + Acetyl-CoA (R00235, EC 6.2.1.1). Catalysed by acetyl-CoA synthetase: Mic7113_1937.
Acetaldehyde <=> Acetate. Acetaldehyde + NAD+ + H2O <=> Acetate + NADH + H+ (R00710, EC 1.2.1.3). Catalysed by aldehyde dehydrogenase (NAD+): Mic7113_1572.
(S)-Lactate <=> Pyruvate. (S)-Lactate + NAD+ <=> Pyruvate + NADH + H+ (R00703, EC 1.1.1.27). Catalysed by L-lactate dehydrogenase: Mic7113_1479.
Ethanol <=> Acetaldehyde. Ethanol + NAD+ <=> Acetaldehyde + NADH + H+ (R00754, EC 1.1.1.1). Catalysed by S-(hydroxymethyl)glutathione dehydrogenase / alcohol dehydrogenase: Mic7113_4519; acetaldehyde dehydrogenase / alcohol dehydrogenase: Mic7113_1337.

## Modules complete in this genome
Glycolysis, core module involving three-carbon compounds (M00002)
Gluconeogenesis, oxaloacetate => fructose-6P (M00003)
Glycolysis (Embden-Meyerhof pathway), glucose => pyruvate (M00001)
Pyruvate oxidation, pyruvate => acetyl-CoA (M00307)
